Organism: Sinocyclocheilus rhinocerous. Proteins placed by automatic annotation (unreviewed entries).

Sub-pathway: L-alanine and anthranilate from L-kynurenine
Step 1 of 1: kynureninase (EC 3.7.1.3). Genes: LOC107706688 (A0A673FNH1), LOC107705904 (A0A673MC97)
  L-kynurenine + H2O = anthranilate + L-alanine + H(+) [RHEA:16813]
  3-hydroxy-L-kynurenine + H2O = 3-hydroxyanthranilate + L-alanine + H(+) [RHEA:25143]
Step 1 of 1: kynureninase (EC 3.7.1.3). Genes: LOC107705904 (A0A673MC49)
  3-hydroxy-L-kynurenine + H2O = 3-hydroxyanthranilate + L-alanine + H(+) [RHEA:25143]
  L-kynurenine + H2O = anthranilate + L-alanine + H(+) [RHEA:16813]

Sub-pathway: kynurenate from L-kynurenine
Step 1 of 2: kynurenine--oxoglutarate transaminase (EC 2.6.1.7); cysteine-S-conjugate beta-lyase (EC 4.4.1.13); kynurenine--glyoxylate transaminase (EC 2.6.1.63). Genes: LOC107749986 (A0A673M3Y0)
  L-kynurenine + 2-oxoglutarate = kynurenate + L-glutamate + H2O [RHEA:65560]
  an S-substituted L-cysteine + H2O = a thiol + pyruvate + NH4(+) [RHEA:18121]
  L-kynurenine + glyoxylate = kynurenate + glycine + H2O [RHEA:65896]
  3-hydroxy-L-kynurenine + glyoxylate = xanthurenate + glycine + H2O [RHEA:65900]

Pathway: L-kynurenine degradation (amino-acid degradation) in Sinocyclocheilus rhinocerous.
